Organism: Eucalyptus grandis
Source: MapMan bin assignment (MapMan 3, Phytozome 201)

Genes assigned to this bin (128):
EUGRSUZ_A01747, EUGRSUZ_A01752, EUGRSUZ_A01759, EUGRSUZ_A01762, EUGRSUZ_A01764, EUGRSUZ_B01621, EUGRSUZ_B02604, EUGRSUZ_C04352, EUGRSUZ_D00775, EUGRSUZ_D00785, EUGRSUZ_D00791, EUGRSUZ_D00793, EUGRSUZ_D00889, EUGRSUZ_D00906, EUGRSUZ_D00913, EUGRSUZ_D00915, EUGRSUZ_D00925, EUGRSUZ_E00548, EUGRSUZ_E01919, EUGRSUZ_E03122, EUGRSUZ_E03455, EUGRSUZ_E03459, EUGRSUZ_E03619, EUGRSUZ_E03630, EUGRSUZ_E03634,
EUGRSUZ_E03638, EUGRSUZ_E03647, EUGRSUZ_E03649, EUGRSUZ_E03656, EUGRSUZ_E03662, EUGRSUZ_E03666, EUGRSUZ_E03670, EUGRSUZ_E03750, EUGRSUZ_E03757, EUGRSUZ_E04087, EUGRSUZ_E04137, EUGRSUZ_E04138, EUGRSUZ_E04147, EUGRSUZ_F00833, EUGRSUZ_F00845, EUGRSUZ_F00846, EUGRSUZ_F00858, EUGRSUZ_F00871, EUGRSUZ_F01035, EUGRSUZ_F01039, EUGRSUZ_F01043, EUGRSUZ_F01046, EUGRSUZ_F01048, EUGRSUZ_F01050, EUGRSUZ_F01054,
EUGRSUZ_F01056, EUGRSUZ_F03111, EUGRSUZ_F03372, EUGRSUZ_F03377, EUGRSUZ_F03378, EUGRSUZ_H01060, EUGRSUZ_H02483, EUGRSUZ_I00233, EUGRSUZ_K00400, EUGRSUZ_L01369, EUGRSUZ_L01556, EUGRSUZ_L01618, EUGRSUZ_L01696, EUGRSUZ_L01772, EUGRSUZ_L01800, LOC104423917, LOC104428650, LOC104429316, LOC104429949, LOC104430687, LOC104434765, LOC104434769, LOC104434770, LOC104434870, LOC104439918,
LOC104440117, LOC104440137, LOC104440186, LOC104441118, LOC104441170, LOC104441171, LOC104441440, LOC104442117, LOC104442698, LOC104442699, LOC104442758, LOC104444895, LOC104445354, LOC104445356, LOC104445488, LOC104445493, LOC104445498, LOC104445659, LOC104445665, LOC104445883, LOC104445985, LOC104446004, LOC104446005, LOC104446006, LOC104447404,
LOC104447405, LOC104447406, LOC104447414, LOC104447421, LOC104447427, LOC104447471, LOC104447475, LOC104447638, LOC104448376, LOC104449436, LOC104450173, LOC104450179, LOC104451388, LOC104451484, LOC104451485, LOC104451486, LOC104451495, LOC104452031, LOC104452032, LOC104452034, LOC104452088, LOC104452093, LOC104452893, LOC104452895, LOC104453490,
LOC104455149, LOC104456626, LOC108954034

MapMan bin: signalling > receptor kinases > S-locus glycoprotein like
Identifier: 30.2.24
Parent bin: signalling > receptor kinases
